Alpha-ribazole biosynthesis in Acetobacter fabarum

Class: Nucleoside biosynthesis. Proteins placed by automatic annotation (unreviewed entries).

Sub-pathway: alpha-ribazole from 5,6-dimethylbenzimidazole
Step 1 of 2: nicotinate-nucleotide--dimethylbenzimidazole phosphoribosyltransferase (EC 2.4.2.21). Genes: B8X00_06025 (A0A269XYR7)
  5,6-dimethylbenzimidazole + nicotinate beta-D-ribonucleotide = alpha-ribazole 5'-phosphate + nicotinate + H(+) [RHEA:11196]
